UDP-alpha-D-glucuronate biosynthesis in Paramormyrops kingsleyae

Class: Nucleotide-sugar biosynthesis. Proteins placed by automatic annotation (unreviewed entries).

Sub-pathway: UDP-alpha-D-glucuronate from UDP-alpha-D-glucose
Step 1 of 1: UDP-glucose 6-dehydrogenase (EC 1.1.1.22). Genes: ENSPKIG00000020566.1 (A0A3B3QBN7), ENSPKIG00000004753.1 (A0A3B3RMC7)
  UDP-alpha-D-glucose + 2 NAD(+) + H2O = UDP-alpha-D-glucuronate + 2 NADH + 3 H(+) [RHEA:23596]
